Organism: Citrus clementina
Source: MapMan bin assignment (PLAZA 5.0)

Genes assigned to this bin (1):
- LOC18037816 (ATP-dependent RNA helicase DEAH11, chloroplastic)

MapMan bin: Protein homeostasis > ubiquitin-proteasome system > ubiquitin-fold protein conjugation > ubiquitin conjugation (ubiquitylation) > ubiquitin-ligase E3 activities > RBR-type E3 ligase activities > E3 ubiquitin ligase (RBR-Helicase)
Identifier: 19.2.2.1.4.4.3
Parent bin: Protein homeostasis > ubiquitin-proteasome system > ubiquitin-fold protein conjugation > ubiquitin conjugation (ubiquitylation) > ubiquitin-ligase E3 activities > RBR-type E3 ligase activities
